A KEGG organism pathway
Organism: Pseudoliparis swirei (Mariana hadal snailfish) (Eukaryotes > Animals > Fishes > other Teleostei)
Projected from a reference pathway through KEGG orthologs, so not all of it need apply to this organism.

Interactions and regulation (reference wiring, genes placed by orthology)
* Key: -> activation, -| inhibition, => induced expression, =| repressed expression, --- binding, -+- dissociation, ..> indirect effect, -/- lost interaction, ... state change.
* tgfb1a group (tgfb1a, tgfb2, tgfb5, tgfb3, 130202874 [TGFB3]) -> tgfbr1b/tgfbr2b/130194905 [TGFBR2]
* tgfbr1b/tgfbr2b/130194905 [TGFBR2] -> smad3b/130193273 [SMAD3]
* ADP -> stk11
* stk11 -> prkaa2 group (prkaa2, prkaa1, prkab1b, prkab2, prkag3b, prkag3a, prkag1, 130198141 [PRKAG]); foxo1a group (foxo1a, foxo6b, foxo3a, foxo3b, foxo4, 130190684 [FOXO1], 130212779 [FOXO6]) (phosphorylation)
* prkaa2 group -> foxo1a group (phosphorylation)
* AMP -> stk11
* smad4a/smad10a/130196919 [SMAD4] -> smad3b/130193273 [SMAD3]
* mapk8b group (mapk8b, mapk10, mapk8a, mapk9) -> foxo1a group (phosphorylation)
* nlk1/nlk2 -| foxo1a group (phosphorylation)
* igf1 group (igf1, 130200048 [IGF1], 130212676 [IGF1], 130213272 [IGF1], 130213274 [IGF1], 130213275 [IGF1], 130213282 [IGF1]) -> igf1rb/igf1ra
* igf1rb/igf1ra -> irs2b group (irs2b, irs4b, si:ch211-284e13.4, si:ch73-335l21.1, 130204504 [IRS2])
* irs2b group -> pik3cd group (pik3cd, pik3cb, pik3r3b, pik3r2, pik3r1, 130193754 [PIK3CA_B_D], 130198080 [PIK3CA_B_D], 130212043 [PIK3CA_B_D], 130194122 [PIK3R1_2_3], 130196195 [PIK3R1_2_3], 130197660 [PIK3R1_2_3])
* pik3cd group -> Phosphatidylinositol-3,4,5-trisphosphate
* Phosphatidylinositol-3,4,5-trisphosphate -> pdpk1b
* pdpk1b -> ikbkb/130203616 [IKBKA]/130207612 [IKBKA]; akt3b group (akt3b, akt1, akt3a, akt2, 130210815 [AKT]); sgk1 group (sgk1, sgk2a, sgk3, si:ch211-195b13.1) (phosphorylation)
* sgk1 group -| foxo1a group (phosphorylation)
* akt3b group -> ikbkb/130203616 [IKBKA]/130207612 [IKBKA] (phosphorylation)
* akt3b group -| foxo1a group (phosphorylation)
* ikbkb/130203616 [IKBKA]/130207612 [IKBKA] -| foxo1a group (phosphorylation)
* ikbkb/130203616 [IKBKA]/130207612 [IKBKA] -| ptena
* ptena -| Phosphatidylinositol-3,4,5-trisphosphate (dephosphorylation)
* insra -> irs2b group
* setd7 -| foxo1a group (methylation)
* L-Glutamate -> grm1b/grm1a
* grm1b/grm1a --- homer2; agap2/130207967 [AGAP2]
* homer2 -> pik3cd group (indirect effect)
* agap2/130207967 [AGAP2] -> pik3cd group (indirect effect)
* 130198054 [IL6] -> stat3 (indirect effect)
* stat3 -> foxo1a group
* il10 -> stat3 (indirect effect)
* csnk1e -> foxo1a group (phosphorylation)
* mapk12a group (mapk12a, mapk13, mapk14a, mapk11, mapk12b, mapk14b, zgc:171775) -> foxo1a group (phosphorylation)
* cdk2 -| foxo1a group (phosphorylation)
* prmt1 -> foxo1a group (methylation)
* usp7 -| foxo1a group
* foxo1a group => ccnb1 group (ccnb1, ccnb2, ccnp, ccnb3); ccnd1 group (ccnd1, ccndx, ccnd2a, 130194907 [CCND1], 130200639 [CCND2]); ccng2/130196813 [CCNG2]; cdkn2; cdkn2d; cdkn1d/cdkn1a; cdkn1bb/cdkn1ba; plk1 group (plk1, plk3, plk4, 130197094 [PLK2]); gadd45ab group (gadd45ab, gadd45ga, gadd45gb.1, 130201521 [GADD45], 130205428 [GADD45]); faslg/cd40lg; 130201692 [TNFSF10]/130206536 [TNFSF10]; bcl6aa/bcl6ab; bnip4/zgc:73226; atg12; gabarapa group (gabarapa, 130191523 [GABARAP], 130192477 [GABARAP], zgc:92606); cat; sod2; 130210408 [ATM]/130210412 [ATM]; pck2/pck1; g6pc1a.2/g6pc1a.1/g6pc3; 130205720 [IL7R]; 130193604 [KLF2]/130197805 [KLF2]; s1pr1/s1pr4; rag1/rag2/130191542 [RAG1]; fbxo25
* egf -> 130206605 [EGFR]
* 130206605 [EGFR] -> grb2b/grb2a
* grb2b/grb2a -> sos2
* sos2 -> kras/130195891 [HRAS]/zgc:55558
* kras/130195891 [HRAS]/zgc:55558 -> braf/raf1a/araf
* braf/raf1a/araf -> map2k1/map2k2a (phosphorylation)
* map2k1/map2k2a -> mapk3/mapk1 (phosphorylation)
* mapk3/mapk1 -| foxo1a group (phosphorylation)

Genes
* 130193754: phosphatidylinositol 4,5-bisphosphate 3-kinase catalytic subunit alpha isoform-like [K00922; EC 2.7.1.153]
* 130198080: phosphatidylinositol 4,5-bisphosphate 3-kinase catalytic subunit alpha isoform [K00922; EC 2.7.1.153]
* pik3cd (130199948): phosphatidylinositol 4,5-bisphosphate 3-kinase catalytic subunit delta isoform isoform X1 [K00922; EC 2.7.1.153]
* pik3cb (130210442): phosphatidylinositol 4,5-bisphosphate 3-kinase catalytic subunit beta isoform isoform X1 [K00922; EC 2.7.1.153]
* 130212043: phosphatidylinositol 4,5-bisphosphate 3-kinase catalytic subunit alpha isoform-like isoform X1 [K00922; EC 2.7.1.153]
* g6pc1a.2 (130203545): glucose-6-phosphatase catalytic subunit 1 [K01084; EC 3.1.3.9]
* g6pc1a.1 (130203546): glucose-6-phosphatase a, catalytic subunit, tandem duplicate 1 [K01084; EC 3.1.3.9]
* g6pc3 (130203557): glucose-6-phosphatase 3 [K01084; EC 3.1.3.9]
* ptena (130207033): phosphatase and tensin homolog A isoform X1 [K01110; EC 3.1.3.16, 3.1.3.48, 3.1.3.67]
* pck2 (130206179): phosphoenolpyruvate carboxykinase [GTP], mitochondrial [K01596; EC 4.1.1.32]
* pck1 (130208361): phosphoenolpyruvate carboxykinase, cytosolic [GTP] isoform X1 [K01596; EC 4.1.1.32]
* cdk2 (130208696): cyclin-dependent kinase 2 [K02206; EC 2.7.11.22]
* pik3r3b (130193807): phosphoinositide-3-kinase, regulatory subunit 3b (gamma) isoform X1 [K02649]
* 130194122: phosphatidylinositol 3-kinase regulatory subunit beta-like [K02649]
* 130196195: phosphatidylinositol 3-kinase regulatory subunit alpha-like [K02649]
* 130197660: phosphatidylinositol 3-kinase regulatory subunit gamma-like [K02649]
* pik3r2 (130197673): phosphatidylinositol 3-kinase regulatory subunit beta [K02649]
* pik3r1 (130205168): phosphatidylinositol 3-kinase regulatory subunit alpha isoform X1 [K02649]
* 130195891: GTPase HRas [K02833]
* sos2 (130200969): son of sevenless homolog 2 isoform X1 [K03099]
* cat (130195072): catalase [K03781; EC 1.11.1.6]
* skp2 (130205111): S-phase kinase-associated protein 2 isoform X1 [K03875]
* s1pr1 (130193894): sphingosine 1-phosphate receptor 1 [K04288]
* s1pr4 (130191592): sphingosine 1-phosphate receptor 4 [K04293]
* egf (130209810): pro-epidermal growth factor isoform X1 [K04357]
* 130206605: melanoma receptor tyrosine-protein kinase-like [K04361; EC 2.7.10.1]
* grb2b (130188804): growth factor receptor-bound protein 2b [K04364]
* grb2a (130189891): growth factor receptor-bound protein 2a [K04364]
* braf (130200455): serine/threonine-protein kinase B-raf isoform X1 [K04365; EC 2.7.11.1]
* raf1a (130199044): raf-1 proto-oncogene, serine/threonine kinase a isoform X1 [K04366; EC 2.7.11.1]
* map2k1 (130194985): dual specificity mitogen-activated protein kinase kinase 1 [K04368; EC 2.7.12.2]
* map2k2a (130194253): dual specificity mitogen-activated protein kinase kinase 2a [K04369; EC 2.7.12.2]
* mapk3 (130189362): mitogen-activated protein kinase 3 [K04371; EC 2.7.11.24]
* mapk1 (130196458): mitogen-activated protein kinase 1 [K04371; EC 2.7.11.24]
* 130194905: TGF-beta receptor type-2-like isoform X1 [K04388; EC 2.7.11.30]
* tgfbr2b (130206043): TGF-beta receptor type-2 [K04388; EC 2.7.11.30]
* faslg (130194492): tumor necrosis factor ligand superfamily member 6 [K04389]
* cd40lg (130209868): CD40 ligand [K04389]
* gadd45ab (130193555): growth arrest and DNA-damage-inducible, alpha, b [K04402]
* gadd45ga (130196263): growth arrest and DNA-damage-inducible, gamma a [K04402]
* 130201521: growth arrest and DNA-damage-inducible protein [K04402]
* gadd45gb.1 (130205329): growth arrest and DNA-damage-inducible, gamma b, tandem duplicate 1 isoform X1 [K04402]
* 130205428: growth arrest and DNA-damage-inducible protein [K04402]
* mapk8b (130203361): mitogen-activated protein kinase 8 [K04440; EC 2.7.11.24]
* mapk10 (130205358): mitogen-activated protein kinase 10 isoform X1 [K04440; EC 2.7.11.24]
* mapk8a (130206778): mitogen-activated protein kinase 8 isoform X1 [K04440; EC 2.7.11.24]
* mapk9 (130209426): mitogen-activated protein kinase 9 [K04440; EC 2.7.11.24]
* mapk12a (130195729): mitogen-activated protein kinase 12 isoform X1 [K04441; EC 2.7.11.24]
* mapk13 (130199473): mitogen-activated protein kinase 13 [K04441; EC 2.7.11.24]
* zgc:171775 (130199820): STKc_p38 domain-containing protein [K04441; EC 2.7.11.24]
* mapk14a (130200204): mitogen-activated protein kinase 14A isoform X1 [K04441; EC 2.7.11.24]
* mapk11 (130200241): mitogen-activated protein kinase 11 isoform X1 [K04441; EC 2.7.11.24]
* mapk12b (130200493): mitogen-activated protein kinase 12b isoform X1 [K04441; EC 2.7.11.24]
* mapk14b (130208586): mitogen-activated protein kinase 14B [K04441; EC 2.7.11.24]
* akt3b (130189546): RAC-gamma serine/threonine-protein kinase [K04456; EC 2.7.11.1]
* akt1 (130201245): RAC-alpha serine/threonine-protein kinase isoform X1 [K04456; EC 2.7.11.1]
* akt3a (130206752): RAC-gamma serine/threonine-protein kinase isoform X1 [K04456; EC 2.7.11.1]
* akt2 (130210496): RAC-beta serine/threonine-protein kinase [K04456; EC 2.7.11.1]
* 130210815: RAC-beta serine/threonine-protein kinase-like [K04456; EC 2.7.11.1]
* 130203616: inhibitor of nuclear factor kappa-B kinase subunit alpha-like isoform X1 [K04467; EC 2.7.11.10]
* 130207612: inhibitor of nuclear factor kappa-B kinase subunit alpha-like isoform X1 [K04467; EC 2.7.11.10]
* nlk1 (130188659): nemo-like kinase, type 1 [K04468; EC 2.7.11.24]
* nlk2 (130210504): serine/threonine-protein kinase NLK [K04468; EC 2.7.11.24]
* crebbpb (130188720): CREB binding protein b isoform X1 [K04498; EC 2.3.1.48]
* ep300b (130189219): histone acetyltransferase p300 isoform X1 [K04498; EC 2.3.1.48]
* crebbpa (130189470): CREB-binding protein isoform X1 [K04498; EC 2.3.1.48]
* 130203276: histone acetyltransferase p300-like [K04498; EC 2.3.1.48]
* 130196919: mothers against decapentaplegic homolog 4 [K04501]
* smad4a (130204974): mothers against decapentaplegic homolog 4a isoform X1 [K04501]
* smad10a (130209106): mothers against decapentaplegic homolog 4 isoform X1 [K04501]
* ccnd1 (130192280): G1/S-specific cyclin-D1 isoform X1 [K04503]
* 130194907: G1/S-specific cyclin-D1 [K04503]
* insra (130197581): insulin receptor a [K04527; EC 2.7.10.1]
* sod2 (130202496): superoxide dismutase [Mn], mitochondrial [K04564; EC 1.15.1.1]
* grm1b (130201693): metabotropic glutamate receptor 1b [K04603]
* grm1a (130203014): metabotropic glutamate receptor 1 [K04603]
* tgfbr1b (130206014): TGF-beta receptor type-1b [K04674; EC 2.7.11.30]
* cdkn2 (130189607): cyclin-dependent kinase 4 inhibitor B [K04685]
* stat3 (130188242): signal transducer and activator of transcription 3 isoform X1 [K04692]
* 130201692: tumor necrosis factor ligand superfamily member 10-like [K04721]
* 130206536: tumor necrosis factor ligand superfamily member 10-like [K04721]
* 130210408: serine-protein kinase ATM-like isoform X1 [K04728; EC 2.7.11.1]
* 130210412: LOW QUALITY PROTEIN: serine-protein kinase ATM-like [K04728; EC 2.7.11.1]
* 130205720: interleukin 7 receptor [K05072]
* igf1rb (130192406): insulin-like growth factor 1b receptor isoform X1 [K05087; EC 2.7.10.1]
* igf1ra (130194898): insulin-like growth factor 1a receptor [K05087; EC 2.7.10.1]
* 130198054: interleukin-6-like [K05405]
* il10 (130208544): interleukin-10 [K05443]
* 130200048: insulin-like growth factor II isoform X1 [K05459]
* igf1 (130200517): insulin-like growth factor I isoform X1 [K05459]
* 130212676: insulin-like growth factor I [K05459]
* 130213272: LOW QUALITY PROTEIN: insulin-like growth factor I, juvenile form [K05459]
* 130213274: insulin-like growth factor I [K05459]
* 130213275: LOW QUALITY PROTEIN: insulin-like growth factor I [K05459]
* 130213282: insulin-like growth factor I [K05459]
* ccnb1 (130204995): G2/mitotic-specific cyclin-B1 isoform X1 [K05868]
* pdpk1b (130203227): 3-phosphoinositide dependent protein kinase 1b isoform X1 [K06276; EC 2.7.11.1]
* cdkn2d (130190015): cyclin-dependent kinase 4 inhibitor D [K06623]
* cdkn1bb (130195164): cyclin dependent kinase inhibitor 1Bb [K06624]
* cdkn1ba (130200549): LOW QUALITY PROTEIN: cyclin-dependent kinase inhibitor 1Ba [K06624]
* cdkn1d (130200673): cyclin-dependent kinase inhibitor 1D [K06625]
* cdkn1a (130208340): cyclin-dependent kinase inhibitor 1 isoform X1 [K06625]
* plk1 (130190230): serine/threonine-protein kinase PLK1 [K06631; EC 2.7.11.21]
* mdm2 (130200788): E3 ubiquitin-protein ligase Mdm2 [K06643; EC 2.3.2.27]
* 130204504: insulin receptor substrate 2 [K07187]
* irs2b (130206764): insulin receptor substrate 2 [K07187]
* irs4b (130211779): insulin receptor substrate 2 [K07187]
* 130211711: solute carrier family 2, facilitated glucose transporter member 4-like [K07191]
* prkaa2 (130194460): 5'-AMP-activated protein kinase catalytic subunit alpha-2 [K07198; EC 2.7.11.31]
* prkaa1 (130205448): 5'-AMP-activated protein kinase catalytic subunit alpha-1 [K07198; EC 2.7.11.31]
* prkab1b (130196443): 5'-AMP-activated protein kinase subunit beta-1b isoform X1 [K07199]
* prkab2 (130197906): 5'-AMP-activated protein kinase subunit beta-2 isoform X1 [K07199]
* 130198141: 5'-AMP-activated protein kinase, regulatory gamma subunit [K07200]
* prkag3b (130201489): 5'-AMP-activated protein kinase subunit gamma-3b [K07200]
* prkag3a (130204356): 5'-AMP-activated protein kinase subunit gamma-1 isoform X1 [K07200]
* prkag1 (130208869): 5'-AMP-activated protein kinase subunit gamma-1 isoform X1 [K07200]
* 130190684: forkhead box protein O1-A-like [K07201]
* foxo1a (130210942): forkhead box protein O1-A [K07201]
* ikbkb (130196210): inhibitor of nuclear factor kappa-B kinase subunit beta isoform X1 [K07209; EC 2.7.11.10]
* stk11 (130197517): serine/threonine-protein kinase STK11 [K07298; EC 2.7.11.1]
* zgc:55558 (130189051): GTPase KRas [K07827]
* kras (130195239): GTPase KRas isoform X1 [K07827]
* atg12 (130212791): ubiquitin-like protein ATG12 [K08336]
* 130191523: gamma-aminobutyric acid receptor-associated protein-like 2 [K08341]
* 130192477: gamma-aminobutyric acid receptor-associated protein-like 2 [K08341]
* gabarapa (130211974): GABA(A) receptor-associated protein a [K08341]
* zgc:92606 (130213495): gamma-aminobutyric acid receptor-associated protein-like 1 [K08341]
* araf (130196479): serine/threonine-protein kinase A-Raf [K08845; EC 2.7.11.1]
* 130197094: serine/threonine-protein kinase PLK2-like [K08861; EC 2.7.11.21]
* plk3 (130198527): serine/threonine-protein kinase PLK3 [K08862; EC 2.7.11.21]
* plk4 (130200964): serine/threonine-protein kinase PLK4 [K08863; EC 2.7.11.21]
* csnk1e (130188875): casein kinase I [K08960; EC 2.7.11.1]
* foxg1a (130201367): forkhead box protein G1 [K09385]
* 130206901: forkhead box protein G1-like [K09385]
* foxg1c (130210274): forkhead box protein G1c [K09385]
* foxo6b (130197747): forkhead box protein O6b [K09408]
* foxo3a (130201048): forkhead box protein O3a [K09408]
* foxo3b (130202529): forkhead box protein O3B [K09408]
* 130196813: cyclin G2 [K10146]
* ccng2 (130205605): cyclin G2 [K10146]
* ccndx (130189054): cyclin Dx [K10151]
* ccnd2a (130195190): G1/S-specific cyclin-D2a [K10151]
* 130200639: G1/S-specific cyclin-D2 [K10151]
* fbxo25 (130202714): F-box only protein 25 isoform X1 [K10305]
* 130191542: LOW QUALITY PROTEIN: V(D)J recombination-activating protein 1-like [K10628; EC 2.3.2.27]
* rag1 (130195007): LOW QUALITY PROTEIN: V(D)J recombination-activating protein 1 [K10628; EC 2.3.2.27]
* rag2 (130195659): recombination-activating protein 2 [K10988]
* sirt1 (130206930): NAD-dependent protein deacetylase sirtuin-1 [K11411; EC 2.3.1.286]
* setd7 (130209445): histone-lysine N-methyltransferase SETD7 [K11431; EC 2.1.1.364]
* prmt1 (130191414): protein arginine N-methyltransferase 1 isoform X1 [K11434; EC 2.1.1.319]
* usp7 (130188237): ubiquitin carboxyl-terminal hydrolase 7 isoform X1 [K11838; EC 3.4.19.12]
* foxo4 (130209362): forkhead box protein O4 [K12358]
* si:ch211-195b13.1 (130196062): STKc_SGK domain-containing protein isoform X1 [K13302; EC 2.7.11.1]
* sgk1 (130202686): serine/threonine-protein kinase Sgk1 isoform X1 [K13302; EC 2.7.11.1]
* sgk2a (130199756): serine/threonine-protein kinase Sgk2 isoform X1 [K13303; EC 2.7.11.1]
* sgk3 (130206460): serine/threonine-protein kinase Sgk3 [K13304; EC 2.7.11.1]
* tgfb1a (130210959): transforming growth factor, beta 1a [K13375]
* tgfb2 (130206475): transforming growth factor beta-2 proprotein isoform X1 [K13376]
* tgfb5 (130209644): transforming growth factor beta-2 proprotein [K13376]
* tgfb3 (130201274): transforming growth factor beta-3 proprotein [K13377]
* 130202874: transforming growth factor beta-3 proprotein-like [K13377]
* homer2 (130192465): homer protein homolog 2 isoform X1 [K15010]
* zgc:73226 (130205338): BCL2/adenovirus E1B 19 kDa protein-interacting protein 3 [K15464]
* bnip4 (130206792): BCL2 interacting protein 4 [K15464]
* bcl6aa (130194139): BCL6A transcription repressor a [K15618]
* bcl6ab (130198455): BCL6A transcription repressor b isoform X1 [K15618]
* si:ch211-284e13.4 (130191646): insulin receptor substrate 1-B [K16172]
* si:ch73-335l21.1 (130212275): insulin receptor substrate 1-B [K16172]
* 130193604: Krueppel-like factor 2 [K17845]
* 130197805: Krueppel-like factor 2 [K17845]
* 130212779: forkhead box protein O3-like [K17847]
* agap2 (130200135): arf-GAP with GTPase, ANK repeat and PH domain-containing protein 2 isoform X1 [K17848]
* 130207967: arf-GAP with GTPase, ANK repeat and PH domain-containing protein 1-like [K17848]
* ccnb2 (130192721): G2/mitotic-specific cyclin-B2 [K21770]
* ccnp (130210498): cyclin N-terminal domain-containing protein 2 [K21770]
* ccnb3 (130211854): G2/mitotic-specific cyclin-B3 [K21771]
* 130193273: mothers against decapentaplegic homolog 3 [K23605]
* smad3b (130195103): mothers against decapentaplegic homolog 3b [K23605]

The pathway described above: FoxO signaling pathway - Pseudoliparis swirei (Mariana hadal snailfish)
KEGG pathway pswi04068
Class: Environmental Information Processing > Signal transduction
